Organism: Anas zonorhyncha. Proteins placed by automatic annotation (unreviewed entries).

Sub-pathway: pyridoxal 5'-phosphate from pyridoxal
Step 1 of 1: pyridoxal kinase (EC 2.7.1.35). Genes: ENSAZOG00000007753.1 (A0A8B9UNE5)
  pyridoxal + ATP = pyridoxal 5'-phosphate + ADP + H(+) [RHEA:10224]
  pyridoxamine + ATP = pyridoxamine 5'-phosphate + ADP + H(+) [RHEA:25104]
  pyridoxine + ATP = pyridoxine 5'-phosphate + ADP + H(+) [RHEA:25108]

Sub-pathway: pyridoxal 5'-phosphate from pyridoxine 5'-phosphate
Step 1 of 1: pyridoxal 5'-phosphate synthase (EC 1.4.3.5). Genes: ENSAZOG00000016781.1 (A0A8B9VLK2)
  pyridoxine 5'-phosphate + O2 = pyridoxal 5'-phosphate + H2O2 [RHEA:15149]
  pyridoxamine 5'-phosphate + O2 + H2O = pyridoxal 5'-phosphate + H2O2 + NH4(+) [RHEA:15817]

Pathway: pyridoxal 5'-phosphate salvage (cofactor metabolism) in Anas zonorhyncha.
